One subsystem of EMBL GEMs Massilimaliae massiliensis Marseille P2963, a genome-scale metabolic model of Massilimaliae massiliensis Marseille P2963: 29 reactions and 14 genes.
The model file names no subsystems; reactions are grouped by the subsystem or pathway that their identifiers have in BiGG, VMH, KEGG or MetaCyc, so a group may be only a fragment of its pathway.

reaction | equation | compartment | EC | gene rule | PMID
Acetaldehyde reversible transport | Acetaldehyde [extracellular space] <=> Acetaldehyde [cytosol] | several | - | none (spontaneous) | -
N-acetylneuraminate proton symport | N-Acetylneuraminate [extracellular space] + H+ [extracellular space] => N-Acetylneuraminate [cytosol] + H+ [cytosol] | several | - | - | -
L alanine reversible transport via proton symport | L-Alanine [extracellular space] + H+ [extracellular space] <=> L-Alanine [cytosol] + H+ [cytosol] | several | - | WP_077533553.1 or WP_077534301.1 | -
Alanine-Sodium symporter | L-Alanine [extracellular space] + Sodium [extracellular space] => L-Alanine [cytosol] + Sodium [cytosol] | several | - | WP_077533967.1 or WP_077534301.1 | -
D arabinose reversible transport | D Arabinose [extracellular space] <=> D Arabinose [cytosol] | several | - | - | -
Benzoate transport (diffusion) | Benzoate [extracellular space] <=> Benzoate [cytosol] | several | - | none (spontaneous) | -
Lysine/Cadaverine antiporter | 1,5-Diaminopentane [cytosol] + H+ [extracellular space] + L-Lysine [extracellular space] => H+ [cytosol] + L-Lysine [cytosol] + 1,5-Diaminopentane [extracellular space] | several | - | - | -
CO2 transporter via diffusion | CO2 [extracellular space] <=> CO2 [cytosol] | several | - | none (spontaneous) | -
D lactate transport via proton symport | H+ [extracellular space] + D-Lactate [extracellular space] <=> H+ [cytosol] + D-Lactate [cytosol] | several | - | - | -
Deoxyribose transport via ABC system | ATP [cytosol] + H2O [cytosol] + Deoxyribose [extracellular space] => ADP [cytosol] + H+ [cytosol] + Phosphate [cytosol] + Deoxyribose [cytosol] | several | - | - | -
L-fucose transport via proton symport | L-Fucose [extracellular space] + H+ [extracellular space] <=> L-Fucose [cytosol] + H+ [cytosol] | several | - | - | -
Glyceraldehyde facilitated diffusion | D-Glyceraldehyde [extracellular space] <=> D-Glyceraldehyde [cytosol] | several | - | - | -
Glycine reversible transport via proton symport | Glycine [extracellular space] + H+ [extracellular space] <=> Glycine [cytosol] + H+ [cytosol] | several | - | WP_077534301.1 | -
Guanine reversible transport via proton symport | Guanine [extracellular space] + H+ [extracellular space] => Guanine [cytosol] + H+ [cytosol] | several | - | WP_077532600.1 | -
H2O transport via diffusion | H2O [extracellular space] <=> H2O [cytosol] | several | - | none (spontaneous) | -
H2St | Hydrogen sulfide [extracellular space] <=> Hydrogen sulfide [cytosol] | several | - | none (spontaneous) | -
Hypoxanthine reversible transport via proton symport | H+ [extracellular space] + Hypoxanthine [extracellular space] => H+ [cytosol] + Hypoxanthine [cytosol] | several | - | WP_077532600.1 | -
Potassium reversible transport  via proton symport | H+ [extracellular space] + Potassium [extracellular space] => H+ [cytosol] + Potassium [cytosol] | several | - | WP_077532823.1 or WP_077534790.1 | -
Maltotetraose transport via ABC system | ATP [cytosol] + H2O [cytosol] + Maltotetraose [extracellular space] => ADP [cytosol] + H+ [cytosol] + Maltotetraose [cytosol] + Phosphate [cytosol] | several | 3.6.3 | WP_077532319.1 and WP_077534164.1 and WP_077534814.1 | -
Sodium proton antiporter  HNA is 11 | Sodium [cytosol] + H+ [extracellular space] => H+ [cytosol] + Sodium [extracellular space] | several | - | WP_077533555.1 or WP_077533814.1 | -
Ammonia reversible transport | Ammonium [extracellular space] <=> Ammonium [cytosol] | several | - | WP_077534064.1 (can also be spontaneous) | -
NO transport (diffusion) | Nitric oxide [extracellular space] <=> Nitric oxide [cytosol] | several | - | - | -
O2 transport  diffusion | O2 [extracellular space] <=> O2 [cytosol] | several | - | none (spontaneous) | -
Pantothenate reversible transport via proton symport | H+ [extracellular space] + (R)-Pantothenate [extracellular space] <=> H+ [cytosol] + (R)-Pantothenate [cytosol] | several | - | - | -
L proline reversible transport via proton symport | H+ [extracellular space] + L-Proline [extracellular space] <=> H+ [cytosol] + L-Proline [cytosol] | several | - | WP_077534680.1 | -
Na+/Proline-L symporter | Sodium [extracellular space] + L-Proline [extracellular space] => Sodium [cytosol] + L-Proline [cytosol] | several | - | WP_077534680.1 | -
Pyridoxine transport via diffusion | Pyridoxine [extracellular space] <=> Pyridoxine [cytosol] | several | - | - | -
L sorbose reversible transport | L Sorbose [extracellular space] <=> L Sorbose [cytosol] | several | - | - | -
Uracil transport via facilated diffusion | Uracil [extracellular space] <=> Uracil [cytosol] | several | - | WP_077534313.1 | -

Subsystem: Transport, extracellular